One subsystem of EMBL GEMs Ferrimonas marina DSM 16917, a genome-scale metabolic model of Ferrimonas marina DSM 16917: 6 reactions and 6 genes.
The model file names no subsystems; reactions are grouped by the subsystem or pathway that their identifiers have in BiGG, VMH, KEGG or MetaCyc, so a group may be only a fragment of its pathway.

- L-Lysine + O2 -> CO2 + H+ + H2O + 5-Aminopentanamide in the cytosol. Lysine oxygenase (EC 1.13.12.2), no gene assigned.
- H2O + 5-Aminopentanamide -> 5-Aminopentanoate + Ammonia in the cytosol. APENTAMAH (EC 3.5.1.30), no gene assigned.
- 2-Oxoglutarate + 5-Aminopentanoate <-> L-Glutamate + 5-Oxopentanoate in the cytosol. 5-aminopentanoate:2-oxoglutarate aminotransferase (EC 2.6.1.48), encoded by WP_067664097.1.
- H2O + NAD+ + 5-Oxopentanoate -> 2 H+ + NADH + Glutarate in the cytosol. Glutarate-semialdehyde:NAD+ oxidoreductase (EC 1.2.1.20), encoded by WP_067654093.1 or WP_067664095.1 or WP_067664758.1.
- ATP + CoA + Glutarate -> ADP + Phosphate + Glutaryl-CoA in the cytosol. Glutaryl-CoA synthetase (EC 6.2.1.6), encoded by WP_067660235.1.
- FAD + H+ + Glutaryl-CoA -> Crotonoyl-CoA + CO2 + FADH2 in the cytosol. Glutaryl-CoA dehydrogenase (citosol) (EC 1.3.99.7), encoded by WP_067654653.1.

Genes: WP_067664097.1, WP_067660235.1, WP_067654653.1, WP_067654093.1, WP_067664095.1, WP_067664758.1

Subsystem: Lysine metabolism